N(7)-methylguanine-tRNA biosynthesis in Pelagivirga sediminicola

Class: tRNA modification. Proteins placed by automatic annotation (unreviewed entries).

Member: tRNA (guanine(46)-N(7))-methyltransferase (EC 2.1.1.33). Genes: trmB (DC366_14900, A0A2T7G438)
  guanosine(46) in tRNA + S-adenosyl-L-methionine = N(7)-methylguanosine(46) in tRNA + S-adenosyl-L-homocysteine [RHEA:42708]
